Regulon: Scf00356.g16169 targets (part 1 of 2)
Species: Utricularia gibba
Database: PlantRegMap
Method: promoter scan with the factor's binding motif, no further support

Genes with the motif in their promoter (2638):
Scf00350.g16030, Scf00442.g17748, Scf00002.g469, Scf00057.g5969, Scf00225.g13119, Scf00013.g2012, Scf00043.g4929, Scf00655.g20518, Scf00018.g2567, Scf01185.g24081, Scf00747.g21387, Scf00782.g21710, Scf02641.g25954, Scf01934.g25500, Scf01013.g23256, Scf00300.g14990, Scf00105.g8725, Scf00059.g6101, Scf01508.g24964, ctg20630.g27398, Scf00007.g1325, Scf00363.g16313, Scf00234.g13384, Scf02034.g25584, Scf00001.g342,
Scf00002.g577, Scf00008.g1408, Scf00567.g19544, Scf00156.g10876, Scf00062.g6313, Scf00042.g4850, Scf00228.g13221, Scf00011.g1790, Scf01004.g23213, Scf00368.g16391, Scf00408.g17160, Scf00239.g13523, Scf00432.g17562, Scf00001.g336, Scf00170.g11414, Scf00059.g6107, Scf00026.g3408, Scf00721.g21137, Scf00104.g8681, Scf00034.g4176, Scf01166.g24019, Scf00201.g12361, Scf00444.g17800, Scf00540.g19220, Scf00113.g9106,
Scf00005.g1061, ctg10905.g26689, Scf00117.g9295, Scf00469.g18187, Scf00043.g4914, Scf00818.g22011, Scf00419.g17349, Scf00545.g19298, Scf00093.g8102, Scf00013.g1984, Scf00899.g22586, Scf00004.g922, Scf00561.g19463, Scf00149.g10616, Scf00293.g14817, Scf00066.g6554, Scf00163.g11162, Scf00049.g5400, Scf00012.g1926, Scf00101.g8537, Scf00065.g6521, Scf01667.g25207, ctg61933.g28480, Scf00036.g4366, Scf00001.g74,
Scf00092.g8008, Scf01388.g24675, Scf00199.g12296, Scf01615.g25136, Scf00614.g20102, Scf00011.g1813, Scf00359.g16227, Scf00301.g15016, Scf01465.g24879, Scf00155.g10805, Scf00021.g2896, Scf00026.g3397, Scf00823.g22030, Scf01620.g25142, Scf00189.g11948, Scf00026.g3344, Scf00118.g9345, Scf00272.g14339, Scf00954.g22932, Scf00563.g19487, Scf01134.g23864, Scf00013.g2037, Scf00380.g16620, Scf00533.g19109, Scf00023.g3095,
Scf00015.g2193, Scf00134.g10078, Scf00459.g18053, Scf00321.g15415, Scf00030.g3769, Scf00394.g16884, Scf01625.g25148, Scf00046.g5121, Scf00254.g13874, Scf01973.g25537, Scf01518.g24986, Scf00107.g8830, Scf00167.g11280, Scf00004.g892, Scf00571.g19612, Scf00026.g3343, Scf00159.g10974, Scf02020.g25573, Scf00027.g3510, Scf00074.g7012, Scf01515.g24980, Scf00113.g9130, Scf00178.g11618, Scf00081.g7416, Scf01127.g23838,
Scf00101.g8545, Scf00337.g15755, Scf00098.g8386, Scf00042.g4823, Scf00289.g14750, Scf00209.g12630, Scf00467.g18159, Scf00028.g3552, Scf01855.g25423, Scf00038.g4462, Scf00208.g12610, Scf00029.g3654, Scf00026.g3399, Scf00351.g16046, Scf00090.g7941, ctg21287.g27428, Scf00107.g8819, Scf00318.g15365, Scf00483.g18406, ctg15478.g27077, Scf00036.g4308, Scf00012.g1840, Scf00354.g16119, Scf00010.g1707, Scf00518.g18933,
Scf00213.g12771, Scf00054.g5750, Scf00409.g17179, Scf02076.g25623, Scf00041.g4795, Scf00789.g21778, Scf00073.g6969, Scf02074.g25617, Scf00321.g15422, Scf00303.g15074, Scf00610.g20066, Scf00031.g3913, Scf00790.g21788, Scf00389.g16791, Scf00388.g16781, Scf00399.g16994, Scf00066.g6564, Scf01994.g25554, Scf00125.g9693, Scf00543.g19265, Scf00175.g11550, Scf00014.g2123, Scf00262.g14065, Scf00058.g6065, Scf02383.g25820,
Scf00054.g5734, Scf00124.g9658, ctg38681.g28043, Scf00169.g11371, Scf00643.g20398, Scf01388.g24677, Scf01890.g25461, Scf00472.g18235, Scf00002.g468, Scf00095.g8206, Scf00016.g2327, Scf00228.g13209, Scf00888.g22502, ctg27386.g27673, Scf00037.g4423, Scf00036.g4299, Scf00227.g13185, Scf01047.g23444, Scf00214.g12816, Scf00643.g20396, Scf00020.g2807, Scf00160.g11013, Scf01458.g24851, Scf00691.g20855, Scf00078.g7215,
Scf01491.g24926, Scf00043.g4942, Scf00455.g17978, Scf00735.g21276, Scf00036.g4331, Scf01515.g24982, Scf00201.g12380, Scf00053.g5659, Scf00031.g3898, Scf01140.g23903, Scf00025.g3339, Scf00133.g10050, Scf00780.g21687, Scf02014.g25567, Scf01890.g25460, Scf00009.g1475, Scf00109.g8893, Scf00105.g8729, Scf01901.g25472, Scf00697.g20912, Scf00039.g4598, Scf00029.g3740, ctg14286.g26994, Scf00016.g2370, Scf00031.g3883,
Scf00168.g11317, Scf00174.g11534, Scf01726.g25280, Scf04640.g26517, Scf00170.g11411, Scf00195.g12170, ctg49321.g28278, Scf00001.g15, Scf00006.g1132, Scf02286.g25760, Scf00006.g1182, Scf00689.g20832, Scf00056.g5915, Scf00399.g16982, Scf00016.g2355, Scf00008.g1468, Scf00005.g1021, Scf00222.g13049, Scf00423.g17422, Scf00040.g4672, Scf00008.g1434, Scf00056.g5898, Scf01507.g24961, Scf01019.g23291, Scf01624.g25147,
Scf00190.g11964, Scf00002.g541, Scf00112.g9056, Scf00004.g772, Scf00020.g2754, Scf00112.g9041, Scf01820.g25390, Scf00064.g6462, Scf02928.g26065, Scf00168.g11318, ctg14187.g26986, Scf00191.g12030, Scf00020.g2808, Scf00368.g16392, ctg18659.g27285, Scf00236.g13463, Scf00390.g16806, Scf00177.g11574, Scf02357.g25803, Scf01194.g24116, Scf01503.g24950, Scf00083.g7570, Scf00116.g9277, Scf00050.g5456, Scf00334.g15688,
Scf03103.g26125, Scf00040.g4684, ctg13622.g26941, Scf00796.g21838, Scf00001.g279, Scf01761.g25317, Scf00012.g1863, Scf00053.g5658, Scf00007.g1323, Scf00005.g974, Scf00084.g7582, Scf00860.g22309, Scf00063.g6369, Scf00110.g8965, Scf00161.g11109, Scf00011.g1817, Scf00038.g4478, Scf00401.g17028, Scf00655.g20516, Scf00062.g6305, Scf01196.g24124, Scf00891.g22532, Scf00194.g12117, Scf00027.g3499, Scf00052.g5635,
Scf00100.g8430, Scf00206.g12554, Scf00199.g12318, Scf00523.g18998, Scf00204.g12489, Scf00285.g14664, Scf01438.g24815, Scf00023.g3165, Scf00012.g1881, Scf00039.g4539, Scf00264.g14115, Scf00201.g12360, Scf00360.g16251, Scf00102.g8556, Scf00022.g2982, Scf00387.g16760, Scf00004.g833, Scf00001.g304, Scf00218.g12944, Scf01220.g24209, Scf00107.g8836, Scf00662.g20589, Scf01077.g23608, ctg37279.g28013, Scf00300.g14988,
Scf00127.g9768, Scf00287.g14706, Scf00168.g11348, ctg21361.g27433, Scf00372.g16470, Scf00006.g1109, Scf00023.g3139, Scf03916.g26321, Scf00227.g13165, Scf00117.g9324, Scf00162.g11131, ctg18208.g27255, Scf00343.g15880, Scf01300.g24439, Scf00475.g18281, Scf00030.g3760, Scf00036.g4367, Scf00042.g4853, Scf00290.g14781, Scf04111.g26370, Scf02065.g25611, Scf00629.g20236, Scf00173.g11504, Scf00078.g7243, Scf00021.g2884,
Scf00508.g18779, Scf01389.g24679, Scf00641.g20359, Scf00001.g341, Scf00042.g4832, Scf00025.g3289, Scf00022.g3066, Scf00041.g4730, Scf00077.g7148, Scf00262.g14066, Scf01011.g23243, Scf00343.g15889, Scf01067.g23560, Scf00122.g9557, Scf00015.g2254, Scf00013.g2056, Scf00096.g8278, Scf01392.g24687, Scf00008.g1388, Scf01010.g23236, Scf00009.g1548, Scf00212.g12717, Scf00363.g16306, Scf00049.g5412, Scf00151.g10684,
Scf00121.g9473, Scf00313.g15271, Scf00028.g3546, Scf00014.g2103, Scf00060.g6168, Scf00027.g3491, Scf00139.g10250, Scf00804.g21899, Scf00527.g19035, Scf00092.g8011, Scf00194.g12118, Scf00169.g11370, Scf02322.g25783, Scf00037.g4381, ctg20407.g27390, Scf02151.g25686, Scf00011.g1776, Scf00020.g2783, Scf02353.g25799, Scf00186.g11837, Scf00240.g13552, Scf00230.g13285, Scf00192.g12046, Scf00001.g75, Scf00033.g4055,
Scf00606.g20023, Scf00284.g14645, Scf00789.g21776, Scf00721.g21138, Scf00434.g17607, Scf00001.g362, Scf00169.g11383, Scf00398.g16963, ctg15654.g27084, Scf00109.g8909, Scf00021.g2923, Scf00181.g11712, Scf00002.g409, Scf00031.g3843, Scf00059.g6073, Scf00755.g21457, Scf00845.g22201, Scf00161.g11087, Scf00140.g10270, Scf00032.g3975, Scf01072.g23580, Scf01304.g24452, Scf01077.g23609, Scf00020.g2780, Scf00484.g18421,
ctg56632.g28410, Scf00072.g6881, Scf00190.g11968, Scf00468.g18175, Scf00782.g21714, Scf02173.g25702, Scf00072.g6865, Scf00625.g20191, Scf00140.g10277, Scf00651.g20478, Scf00986.g23125, Scf00024.g3226, Scf01482.g24904, Scf00411.g17217, Scf00540.g19216, Scf03219.g26171, ctg13775.g26953, Scf00357.g16178, Scf00059.g6084, Scf01396.g24703, Scf00540.g19204, Scf00006.g1154, Scf00432.g17566, Scf00151.g10680, Scf00004.g797,
Scf00295.g14895, Scf00543.g19266, Scf00074.g6972, Scf00074.g6976, Scf00141.g10323, Scf00110.g8931, Scf00689.g20820, Scf01061.g23524, ctg58748.g28433, Scf00058.g6045, Scf01144.g23923, Scf00068.g6659, Scf00353.g16114, Scf01402.g24725, ctg14285.g26992, Scf00020.g2764, Scf00416.g17286, Scf00674.g20710, Scf00188.g11941, Scf00053.g5685, ctg50288.g28292, Scf00564.g19512, Scf00060.g6182, Scf00274.g14386, Scf02898.g26053,
Scf00127.g9765, Scf00480.g18332, Scf00099.g8395, ctg15689.g27085, Scf01039.g23412, Scf00380.g16628, Scf00015.g2175, Scf00011.g1815, Scf00081.g7387, Scf00075.g7056, Scf00133.g10036, Scf00014.g2142, Scf00064.g6445, Scf02260.g25742, Scf00897.g22581, Scf00083.g7529, Scf00096.g8234, Scf00156.g10869, Scf00340.g15828, Scf03173.g26144, Scf00373.g16497, Scf00017.g2417, Scf00030.g3819, Scf00149.g10596, Scf00387.g16757,
Scf00144.g10397, Scf00095.g8214, Scf00132.g9976, Scf00351.g16072, Scf00092.g8053, Scf00175.g11541, Scf00024.g3183, Scf00583.g19757, Scf00037.g4380, Scf00029.g3741, Scf00225.g13115, Scf00713.g21059, Scf00185.g11821, Scf00300.g14989, Scf00437.g17663, Scf00032.g3993, Scf00440.g17718, Scf00121.g9472, Scf00524.g19014, Scf00028.g3539, Scf00097.g8309, Scf00163.g11157, Scf00705.g20988, Scf01636.g25165, Scf00053.g5686,
Scf00222.g13052, Scf00150.g10656, Scf00022.g2984, Scf00077.g7167, Scf01421.g24774, Scf00577.g19695, Scf01025.g23328, Scf00690.g20846, Scf00404.g17085, Scf00011.g1743, Scf00207.g12579, Scf00181.g11719, Scf00015.g2241, Scf04076.g26363, Scf00055.g5817, Scf01432.g24803, Scf00101.g8475, Scf00156.g10887, Scf00011.g1785, Scf00798.g21843, Scf00358.g16197, Scf01720.g25274, Scf01422.g24778, Scf02863.g26042, Scf00281.g14555,
Scf01463.g24871, Scf00365.g16337, Scf00222.g13048, Scf00004.g853, Scf01495.g24934, Scf00297.g14964, Scf02531.g25904, Scf00647.g20422, Scf00055.g5836, Scf00493.g18582, Scf00015.g2216, Scf00943.g22859, Scf00011.g1747, Scf00332.g15656, Scf00149.g10602, ctg41382.g28116, Scf02863.g26043, Scf00637.g20322, Scf00053.g5648, Scf00058.g6011, Scf00010.g1678, ctg38811.g28048, Scf01118.g23797, Scf00032.g3996, Scf00149.g10615,
Scf00540.g19206, Scf00669.g20658, Scf00779.g21673, Scf00225.g13133, Scf01647.g25175, Scf00069.g6737, Scf00021.g2936, Scf01349.g24590, Scf00306.g15128, Scf00092.g8038, Scf00981.g23097, Scf00040.g4641, Scf00041.g4766, Scf03892.g26317, Scf00399.g16993, Scf00013.g1954, Scf03336.g26195, Scf00078.g7251, Scf00034.g4172, ctg41052.g28108, Scf00515.g18894, Scf00110.g8932, Scf00178.g11630, Scf00897.g22575, Scf00038.g4485,
Scf00004.g906, Scf00228.g13197, Scf00564.g19498, Scf00026.g3352, Scf00387.g16767, Scf00530.g19076, Scf00583.g19750, ctg17984.g27243, Scf00033.g4042, Scf00001.g142, Scf00487.g18485, Scf00124.g9638, Scf00006.g1094, Scf00711.g21055, Scf00005.g1057, Scf01275.g24378, Scf00380.g16634, Scf00489.g18534, Scf00020.g2819, Scf00042.g4801, Scf00012.g1897, Scf00044.g4977, Scf00185.g11804, Scf00382.g16679, Scf00243.g13617,
Scf00015.g2179, Scf00056.g5936, Scf00178.g11617, Scf00100.g8448, Scf01319.g24499, Scf00230.g13270, ctg61795.g28478, Scf01700.g25247, Scf00018.g2586, Scf00084.g7630, Scf02960.g26080, Scf01936.g25501, Scf00028.g3617, Scf00039.g4588, Scf02530.g25903, Scf00073.g6949, Scf02389.g25828, ctg27422.g27676, Scf01921.g25485, Scf00006.g1069, Scf00062.g6301, Scf00011.g1797, Scf00059.g6105, Scf00036.g4303, Scf00229.g13242,
Scf00215.g12821, Scf00693.g20860, Scf00055.g5821, Scf00240.g13544, Scf00020.g2784, Scf01112.g23767, Scf00346.g15947, Scf00098.g8357, Scf00010.g1626, Scf01154.g23973, Scf00140.g10273, Scf00040.g4650, Scf00473.g18241, Scf00031.g3937, Scf01519.g24989, ctg10527.g26636, Scf01024.g23318, Scf00073.g6922, Scf00416.g17288, Scf00251.g13810, ctg37411.g28015, Scf00147.g10501, Scf00041.g4758, Scf00345.g15931, Scf00049.g5417,
Scf00092.g8028, Scf00056.g5916, Scf00041.g4767, Scf01237.g24267, Scf00133.g10005, Scf00155.g10820, Scf00860.g22310, Scf00018.g2566, Scf00029.g3738, Scf00331.g15644, Scf03866.g26314, Scf00045.g5062, Scf00854.g22285, Scf00089.g7887, Scf00079.g7279, Scf00947.g22880, Scf00246.g13681, Scf00575.g19657, Scf00031.g3879, Scf00061.g6266, Scf00090.g7896, Scf00850.g22248, Scf00725.g21173, Scf00206.g12558, Scf00007.g1330,
Scf00193.g12094, Scf00093.g8057, Scf00043.g4939, Scf00303.g15063, Scf00432.g17574, Scf00028.g3565, Scf00003.g614, Scf00006.g1164, Scf00001.g138, Scf01178.g24060, Scf00101.g8477, Scf00004.g885, Scf00148.g10564, Scf00390.g16807, Scf00204.g12490, Scf00648.g20437, Scf00498.g18645, Scf00158.g10966, Scf00020.g2839, Scf00438.g17673, Scf00100.g8429, Scf00923.g22747, Scf00133.g10053, Scf00034.g4156, Scf00069.g6724,
Scf00043.g4963, Scf00121.g9483, Scf00110.g8962, Scf01102.g23725, Scf01127.g23836, Scf00255.g13906, Scf00037.g4438, Scf01770.g25334, Scf00452.g17906, Scf00055.g5822, Scf00063.g6370, ctg29223.g27742, Scf00159.g11009, Scf00107.g8807, Scf00151.g10671, Scf00102.g8567, Scf00028.g3543, Scf00672.g20693, Scf00858.g22295, Scf02098.g25639, ctg14420.g27008, Scf00520.g18958, Scf00764.g21540, Scf00286.g14674, Scf00601.g19961,
Scf00006.g1181, Scf00295.g14871, Scf00092.g8016, Scf00349.g16002, ctg40487.g28096, Scf00022.g3036, Scf00017.g2433, Scf00006.g1118, Scf00133.g10031, Scf00121.g9512, Scf00603.g19987, Scf00127.g9781, Scf00410.g17191, Scf00079.g7286, Scf00053.g5687, Scf00138.g10183, Scf00032.g3984, Scf00108.g8850, Scf00104.g8673, Scf00512.g18845, Scf00187.g11913, Scf00006.g1078, Scf01493.g24928, Scf00178.g11633, Scf01343.g24573,
Scf00184.g11791, Scf00060.g6176, Scf00004.g907, Scf01661.g25194, Scf03170.g26142, Scf00217.g12895, Scf00047.g5223, Scf00163.g11171, Scf00209.g12621, Scf00016.g2392, Scf02084.g25629, Scf00038.g4484, Scf00026.g3398, Scf00111.g9008, Scf00423.g17421, Scf00211.g12710, Scf00772.g21623, Scf01013.g23254, ctg23731.g27526, Scf01596.g25104, Scf00042.g4802, Scf00052.g5575, Scf00800.g21871, Scf00181.g11720, Scf00198.g12271,
Scf00102.g8558, Scf00132.g9990, Scf00056.g5941, Scf00060.g6209, Scf00382.g16676, Scf00802.g21884, Scf00138.g10210, Scf00056.g5902, Scf00588.g19819, Scf00054.g5723, Scf00056.g5895, Scf00151.g10691, Scf00204.g12480, Scf04013.g26353, Scf00027.g3474, Scf01507.g24960, Scf00191.g12008, Scf04397.g26455, Scf00075.g7072, Scf00466.g18136, Scf00490.g18551, Scf00039.g4556, Scf02838.g26026, Scf00084.g7613, Scf00186.g11842,
Scf01314.g24482, Scf00190.g11996, Scf00086.g7670, Scf00458.g18023, Scf00466.g18130, Scf00727.g21203, Scf02223.g25723, Scf01279.g24390, Scf00098.g8358, Scf00814.g21978, Scf00364.g16330, Scf00104.g8661, Scf00095.g8205, Scf00064.g6428, Scf00031.g3863, ctg29832.g27768, Scf00074.g7013, Scf00571.g19602, Scf02396.g25831, Scf00504.g18728, Scf00305.g15127, Scf00655.g20523, Scf00536.g19160, Scf00374.g16506, Scf01262.g24343,
Scf00011.g1725, Scf00252.g13835, Scf00180.g11693, Scf00017.g2503, Scf00007.g1267, Scf00001.g56, Scf00021.g2877, Scf00004.g796, Scf00117.g9298, Scf00003.g591, Scf00008.g1439, Scf00243.g13608, Scf00226.g13160, Scf00011.g1726, Scf00123.g9603, Scf00162.g11111, ctg22706.g27487, Scf00045.g5077, Scf00074.g7007, Scf00123.g9578, Scf00295.g14890, Scf00295.g14870, Scf00607.g20028, Scf00163.g11163, Scf00044.g5027,
Scf00358.g16196, Scf00596.g19894, Scf00021.g2918, Scf00772.g21618, Scf00048.g5282, Scf00046.g5122, Scf00197.g12216, Scf00862.g22321, ctg41068.g28110, Scf00584.g19768, ctg35166.g27944, Scf01185.g24079, Scf00086.g7728, Scf01463.g24872, Scf00133.g10006, Scf00434.g17622, Scf01603.g25113, Scf00055.g5830, Scf00068.g6711, Scf00164.g11211, Scf00141.g10317, Scf00016.g2354, Scf00028.g3527, Scf00142.g10348, Scf00004.g883,
ctg18787.g27296, Scf00110.g8956, Scf00177.g11596, Scf00039.g4611, Scf02099.g25642, Scf00351.g16063, Scf00052.g5628, Scf00018.g2571, ctg33403.g27886, Scf00092.g8035, Scf00630.g20255, Scf00523.g19008, Scf00079.g7268, Scf00009.g1556, Scf00285.g14662, Scf00334.g15690, Scf00411.g17212, Scf00016.g2388, Scf00558.g19435, Scf00028.g3594, Scf00007.g1262, ctg55266.g28388, Scf00018.g2615, Scf01954.g25525, Scf00020.g2769,
Scf00056.g5918, Scf01513.g24976, Scf00419.g17361, Scf00246.g13682, Scf00223.g13060, Scf00432.g17572, Scf00191.g12009, Scf00236.g13448, Scf00051.g5561, Scf00246.g13699, ctg21552.g27440, Scf00592.g19861, Scf00237.g13488, Scf00619.g20134, Scf00916.g22707, Scf00156.g10862, Scf00003.g716, Scf01365.g24629, Scf00056.g5933, Scf00184.g11769, Scf00071.g6837, Scf00371.g16437, Scf00167.g11310, Scf00276.g14423, Scf00010.g1696,
Scf00149.g10598, Scf00056.g5940, Scf00102.g8589, Scf02648.g25958, Scf00062.g6286, Scf00422.g17401, Scf00225.g13129, Scf00004.g889, Scf00723.g21160, Scf00536.g19158, Scf00950.g22900, Scf00100.g8450, Scf00010.g1683, Scf00093.g8105, Scf00828.g22070, ctg56511.g28407, Scf00082.g7508, Scf00162.g11130, Scf00023.g3151, Scf01227.g24233, Scf00066.g6530, Scf00081.g7427, Scf01478.g24901, Scf01118.g23798, Scf00218.g12956,
Scf00055.g5834, Scf00609.g20050, Scf00902.g22612, Scf00533.g19117, Scf00056.g5939, Scf00080.g7372, Scf00358.g16207, Scf00775.g21640, Scf00196.g12193, Scf01804.g25366, Scf00365.g16343, Scf00795.g21829, Scf02215.g25716, Scf00511.g18832, Scf00574.g19645, Scf00169.g11369, Scf00228.g13205, Scf00103.g8637, Scf00851.g22252, Scf00035.g4253, Scf04534.g26489, Scf00021.g2964, Scf00030.g3778, Scf00480.g18348, Scf00489.g18528,
Scf00058.g6030, Scf00162.g11124, Scf00160.g11052, Scf00442.g17752, Scf00107.g8825, Scf00015.g2217, Scf00127.g9780, Scf00253.g13862, Scf00074.g7016, Scf00072.g6870, Scf04379.g26447, Scf00276.g14434, Scf00012.g1896, Scf00064.g6464, Scf00063.g6395, Scf00343.g15875, Scf00149.g10600, Scf00021.g2950, Scf00416.g17289, Scf01085.g23647, Scf00104.g8650, ctg35166.g27943, ctg26414.g27643, Scf00019.g2709, Scf00030.g3757,
Scf00545.g19299, Scf00449.g17874, Scf04362.g26438, Scf00267.g14196, Scf00249.g13761, Scf00231.g13312, Scf00336.g15741, Scf00282.g14585, Scf00020.g2818, Scf00200.g12333, Scf00200.g12356, Scf00220.g12988, Scf00020.g2833, Scf00031.g3929, Scf00002.g573, Scf00121.g9503, Scf00056.g5932, Scf00097.g8322, Scf00893.g22547, Scf00170.g11407, Scf00158.g10968, Scf00125.g9698, Scf00844.g22195, Scf00060.g6164, Scf00021.g2874,
Scf00068.g6702, ctg43167.g28153, Scf00024.g3242, Scf00260.g14016, Scf00010.g1621, Scf00016.g2383, Scf00210.g12669, Scf00036.g4295, Scf04503.g26476, Scf00004.g829, Scf00238.g13502, Scf00101.g8510, Scf00019.g2711, Scf00154.g10796, Scf00118.g9343, Scf00197.g12217, Scf00026.g3386, Scf00054.g5728, Scf00489.g18531, Scf00097.g8308, Scf00301.g15040, Scf00313.g15259, Scf00053.g5647, ctg18109.g27250, Scf00432.g17564,
Scf00449.g17877, Scf00406.g17120, Scf00080.g7343, Scf00015.g2244, Scf00360.g16255, Scf00090.g7926, Scf00125.g9686, Scf00067.g6599, Scf02760.g26000, Scf00061.g6248, Scf00050.g5474, Scf01352.g24595, Scf00010.g1658, Scf00481.g18351, Scf01954.g25524, Scf00018.g2526, Scf00192.g12057, Scf00102.g8555, Scf00532.g19101, Scf00810.g21946, Scf00541.g19232, ctg17216.g27178, Scf00244.g13633, Scf00583.g19751, Scf00020.g2767,
Scf00112.g9048, Scf00015.g2183, Scf03858.g26310, Scf00042.g4807, Scf00001.g182, Scf00202.g12395, Scf00002.g574, Scf00042.g4814, Scf00864.g22333, Scf00625.g20192, Scf01409.g24741, Scf00004.g818, Scf00146.g10464, Scf00006.g1102, Scf00004.g803, Scf00231.g13307, Scf01508.g24965, Scf00668.g20649, Scf00495.g18606, Scf00004.g822, Scf00143.g10373, Scf00242.g13592, Scf00012.g1911, Scf00568.g19559, Scf00023.g3147,
Scf00094.g8165, Scf00755.g21460, Scf00028.g3599, Scf00419.g17366, Scf00164.g11207, Scf00772.g21620, Scf01063.g23541, Scf01722.g25276, Scf00059.g6106, Scf00004.g886, Scf00038.g4489, Scf00390.g16824, Scf00913.g22678, Scf00506.g18754, Scf00078.g7207, ctg10345.g26620, Scf01437.g24814, Scf01046.g23440, Scf00093.g8108, Scf00042.g4811, ctg15478.g27076, Scf00208.g12598, Scf00217.g12894, Scf00805.g21913, Scf00053.g5705,
Scf00018.g2537, Scf00340.g15809, Scf00124.g9619, Scf03487.g26232, Scf00162.g11134, Scf00239.g13536, Scf01889.g25454, Scf00148.g10582, Scf00022.g3007, Scf00040.g4667, Scf00079.g7319, Scf00035.g4256, Scf01208.g24171, Scf00013.g2000, Scf00735.g21272, Scf00194.g12128, Scf00530.g19066, Scf00004.g842, Scf00230.g13281, Scf00603.g19990, Scf02099.g25643, Scf00051.g5523, Scf03677.g26269, Scf00142.g10350, Scf01195.g24119,
Scf00020.g2849, Scf00516.g18907, Scf00913.g22677, Scf00151.g10685, Scf00078.g7255, Scf00469.g18194, Scf00061.g6231, Scf00046.g5148, Scf01325.g24519, Scf00001.g175, Scf00078.g7242, Scf00701.g20950, Scf00568.g19564, Scf04366.g26441, Scf00891.g22531, Scf00227.g13164, Scf00038.g4525, Scf00005.g976, Scf00297.g14938, Scf01977.g25539, Scf00326.g15535, ctg18691.g27287, Scf00018.g2518, Scf00340.g15827, Scf00304.g15085,
Scf02661.g25964, Scf00127.g9764, Scf00050.g5467, Scf00013.g2043, Scf00661.g20571, Scf00689.g20822, Scf00011.g1722, Scf02384.g25822, Scf00124.g9634, Scf00588.g19815, Scf00186.g11860, Scf00190.g11978, Scf00147.g10530, Scf00199.g12324, Scf00002.g485, Scf00494.g18588, Scf00006.g1157, Scf00520.g18974, Scf00116.g9254, Scf00540.g19210, Scf00169.g11392, Scf00453.g17933, Scf00026.g3415, Scf00181.g11717, Scf00028.g3528,
Scf00015.g2172, Scf00020.g2835, ctg26371.g27641, Scf00428.g17486, Scf01820.g25389, Scf00129.g9847, ctg11197.g26712, Scf00127.g9775, Scf00056.g5890, Scf00084.g7612, Scf00180.g11680, Scf00541.g19236, ctg39117.g28056, Scf00619.g20133, Scf00911.g22668, Scf01647.g25176, Scf01327.g24524, Scf00158.g10965, Scf00495.g18605, Scf00129.g9844, Scf01189.g24096, ctg57901.g28425, ctg34535.g27925, Scf00643.g20394, Scf00087.g7732,
Scf00102.g8577, Scf00130.g9913, Scf00074.g7010, Scf00013.g1953, Scf00608.g20038, Scf00461.g18067, Scf00923.g22749, Scf00782.g21709, Scf01027.g23346, Scf01707.g25262, Scf00028.g3567, Scf00016.g2341, Scf00330.g15610, Scf00019.g2671, Scf00166.g11260, Scf00264.g14118, Scf01212.g24187, Scf00623.g20176, Scf00068.g6684, Scf00222.g13057, Scf00039.g4587, Scf00979.g23088, Scf00125.g9692, Scf00030.g3813, Scf00283.g14604,
ctg54266.g28366, Scf01087.g23659, Scf00214.g12817, Scf01746.g25304, Scf00013.g2013, Scf00977.g23074, ctg59370.g28440, Scf02852.g26036, Scf00422.g17405, Scf00745.g21366, Scf00055.g5813, Scf00044.g4981, Scf00229.g13245, Scf00530.g19064, Scf00244.g13632, Scf00350.g16044, ctg26104.g27635, Scf00401.g17042, Scf00911.g22665, Scf00166.g11249, Scf00452.g17905, Scf00024.g3181, Scf00002.g446, Scf00003.g654, Scf00145.g10439,
Scf00090.g7894, Scf01214.g24192, Scf01722.g25277, Scf00017.g2418, Scf00005.g926, Scf00387.g16766, Scf00008.g1435, Scf00006.g1131, Scf00044.g5043, Scf00098.g8388, ctg16042.g27110, Scf00116.g9276, Scf00578.g19709, Scf00051.g5531, Scf01388.g24676, Scf00109.g8908, Scf00206.g12551, Scf00706.g21007, Scf00139.g10221, Scf01402.g24723, Scf00687.g20803, Scf00029.g3662, Scf00008.g1352, Scf00461.g18071, ctg50238.g28290
